Glutathione metabolism in Streptomyces violaceus subsp. violarus

Class: Sulfur metabolism. Proteins placed by automatic annotation (unreviewed entries).

Member: glutathione gamma-glutamate hydrolase (EC 3.4.19.13); gamma-glutamyltransferase (EC 2.3.2.2). Genes: FHS41_001356 (A0A7W4ZLW1)
  glutathione + H2O = L-cysteinylglycine + L-glutamate [RHEA:28807]
  an N-terminal (5-L-glutamyl)-[peptide] + an alpha-amino acid = 5-L-glutamyl amino acid + an N-terminal L-alpha-aminoacyl-[peptide] [RHEA:23904]
  an S-substituted glutathione + H2O = an S-substituted L-cysteinylglycine + L-glutamate [RHEA:59468]
